# Peptidoglycan biosynthesis - Nocardia iowensis
KEGG pathway nie00550
Organism: Nocardia iowensis (Prokaryotes > Bacteria > Actinomycetota > Nocardia)
Derived from the reference map by orthology, which does not show that the pathway is active here.
Class: Metabolism > Glycan biosynthesis and metabolism

## Reactions
- UDP-N-acetyl-alpha-D-glucosamine => UDP-N-acetyl-3-(1-carboxyvinyl)-D-glucosamine. Phosphoenolpyruvate + UDP-N-acetyl-alpha-D-glucosamine <=> UDP-N-acetyl-3-(1-carboxyvinyl)-D-glucosamine + Orthophosphate (R00660, EC 2.5.1.7). Catalysed by UDP-N-acetylglucosamine 1-carboxyvinyltransferase: murA (KV110_06865).
- UDP-N-acetyl-3-(1-carboxyvinyl)-D-glucosamine => UDP-N-acetylmuramate. UDP-N-acetylmuramate + NAD+ <=> UDP-N-acetyl-3-(1-carboxyvinyl)-D-glucosamine + NADH + H+ (R03191, EC 1.3.1.98). Catalysed by UDP-N-acetylmuramate dehydrogenase: KV110_38160.
- UDP-N-acetylmuramate => UDP-N-acetylmuramoyl-L-alanine. ATP + UDP-N-acetylmuramate + L-Alanine <=> ADP + Orthophosphate + UDP-N-acetylmuramoyl-L-alanine (R03193, EC 6.3.2.8). Catalysed by UDP-N-acetylmuramate--alanine ligase: murC (KV110_11755).
- UDP-N-acetylmuramoyl-L-alanine => UDP-N-acetylmuramoyl-L-alanyl-D-glutamate. ATP + UDP-N-acetylmuramoyl-L-alanine + D-Glutamate <=> ADP + Orthophosphate + UDP-N-acetylmuramoyl-L-alanyl-D-glutamate (R02783, EC 6.3.2.9). Catalysed by UDP-N-acetylmuramoylalanine--D-glutamate ligase: murD (KV110_11740).
- UDP-N-acetylmuramoyl-L-alanyl-gamma-D-glutamyl-L-lysine + D-Alanyl-D-alanine => UDPMurNAc(oyl-L-Ala-D-gamma-Glu-L-Lys-D-Ala-D-Ala). ATP + UDP-N-acetylmuramoyl-L-alanyl-gamma-D-glutamyl-L-lysine + D-Alanyl-D-alanine <=> ADP + Orthophosphate + UDPMurNAc(oyl-L-Ala-D-gamma-Glu-L-Lys-D-Ala-D-Ala) (R04573, EC 6.3.2.10). Catalysed by UDP-N-acetylmuramoyl-tripeptide--D-alanyl-D-alanine ligase: KV110_11730.
- UDPMurNAc(oyl-L-Ala-D-gamma-Glu-L-Lys-D-Ala-D-Ala) + di-trans,poly-cis-Undecaprenyl phosphate => MurAc(oyl-L-Ala-D-gamma-Glu-L-Lys-D-Ala-D-Ala)-diphospho-undecaprenol. UDPMurNAc(oyl-L-Ala-D-gamma-Glu-L-Lys-D-Ala-D-Ala) + di-trans,poly-cis-Undecaprenyl phosphate <=> UMP + MurAc(oyl-L-Ala-D-gamma-Glu-L-Lys-D-Ala-D-Ala)-diphospho-undecaprenol (R05629, EC 2.7.8.13). Catalysed by phospho-N-acetylmuramoyl-pentapeptide-transferase: mraY (KV110_11735), mraY (KV110_31280).
- MurAc(oyl-L-Ala-D-gamma-Glu-L-Lys-D-Ala-D-Ala)-diphospho-undecaprenol => Undecaprenyl-diphospho-N-acetylmuramoyl-(N-acetylglucosamine)-L-alanyl-gamma-D-glutamyl-L-lysyl-D-alanyl-D-alanine. MurAc(oyl-L-Ala-D-gamma-Glu-L-Lys-D-Ala-D-Ala)-diphospho-undecaprenol + UDP-N-acetyl-alpha-D-glucosamine <=> Undecaprenyl-diphospho-N-acetylmuramoyl-(N-acetylglucosamine)-L-alanyl-gamma-D-glutamyl-L-lysyl-D-alanyl-D-alanine + UDP (R05662, EC 2.4.1.227). Catalysed by UDP-N-acetylglucosamine--N-acetylmuramyl-(pentapeptide) pyrophosphoryl-undecaprenol N-acetylglucosamine transferase: murG (KV110_11750), KV110_17810.
- Undecaprenyl-diphospho-N-acetylmuramoyl-(N-acetylglucosamine)-L-alanyl-gamma-D-glutamyl-L-lysyl-D-alanyl-D-alanine => Undecaprenyl-diphospho-N-acetylmuramoyl-(N-acetylglucosamine)-L-alanyl-D-isoglutaminyl-L-lysyl-D-alanyl-D-alanine. ATP + Undecaprenyl-diphospho-N-acetylmuramoyl-(N-acetylglucosamine)-L-alanyl-gamma-D-glutamyl-L-lysyl-D-alanyl-D-alanine + Ammonia <=> ADP + Orthophosphate + Undecaprenyl-diphospho-N-acetylmuramoyl-(N-acetylglucosamine)-L-alanyl-D-isoglutaminyl-L-lysyl-D-alanyl-D-alanine (R05030, EC 6.3.5.13). Catalysed by lipid II isoglutaminyl synthase (glutamine-hydrolysing): KV110_02050; lipid II isoglutaminyl synthase (glutamine-hydrolysing): KV110_02055.
- UDP-N-acetylmuramoyl-L-alanyl-D-glutamate => UDP-N-acetylmuramoyl-L-alanyl-gamma-D-glutamyl-meso-2,6-diaminopimelate. ATP + UDP-N-acetylmuramoyl-L-alanyl-D-glutamate + meso-2,6-Diaminoheptanedioate <=> ADP + Orthophosphate + UDP-N-acetylmuramoyl-L-alanyl-gamma-D-glutamyl-meso-2,6-diaminopimelate (R02788, EC 6.3.2.13). Catalysed by UDP-N-acetylmuramoyl-L-alanyl-D-glutamate--2,6-diaminopimelate ligase: KV110_11725.
- UDP-N-acetylmuramoyl-L-alanyl-gamma-D-glutamyl-meso-2,6-diaminopimelate + D-Alanyl-D-alanine => UDP-N-acetylmuramoyl-L-alanyl-D-glutamyl-6-carboxy-L-lysyl-D-alanyl-D-alanine. ATP + UDP-N-acetylmuramoyl-L-alanyl-gamma-D-glutamyl-meso-2,6-diaminopimelate + D-Alanyl-D-alanine <=> ADP + Orthophosphate + UDP-N-acetylmuramoyl-L-alanyl-D-glutamyl-6-carboxy-L-lysyl-D-alanyl-D-alanine (R04617, EC 6.3.2.10). Catalysed by UDP-N-acetylmuramoyl-tripeptide--D-alanyl-D-alanine ligase: KV110_11730.
- UDP-N-acetylmuramoyl-L-alanyl-D-glutamyl-6-carboxy-L-lysyl-D-alanyl-D-alanine + di-trans,poly-cis-Undecaprenyl phosphate => Undecaprenyl-diphospho-N-acetylmuramoyl-L-alanyl-D-glutamyl-meso-2,6-diaminopimeloyl-D-alanyl-D-alanine. UDP-N-acetylmuramoyl-L-alanyl-D-glutamyl-6-carboxy-L-lysyl-D-alanyl-D-alanine + di-trans,poly-cis-Undecaprenyl phosphate <=> UMP + Undecaprenyl-diphospho-N-acetylmuramoyl-L-alanyl-D-glutamyl-meso-2,6-diaminopimeloyl-D-alanyl-D-alanine (R05630, EC 2.7.8.13). Catalysed by phospho-N-acetylmuramoyl-pentapeptide-transferase: mraY.
- Undecaprenyl-diphospho-N-acetylmuramoyl-L-alanyl-D-glutamyl-meso-2,6-diaminopimeloyl-D-alanyl-D-alanine => Undecaprenyl-diphospho-N-acetylmuramoyl-(N-acetylglucosamine)-L-alanyl-D-glutamyl-meso-2,6-diaminopimeloyl-D-alanyl-D-alanine. Undecaprenyl-diphospho-N-acetylmuramoyl-L-alanyl-D-glutamyl-meso-2,6-diaminopimeloyl-D-alanyl-D-alanine + UDP-N-acetyl-alpha-D-glucosamine <=> Undecaprenyl-diphospho-N-acetylmuramoyl-(N-acetylglucosamine)-L-alanyl-D-glutamyl-meso-2,6-diaminopimeloyl-D-alanyl-D-alanine + UDP (R05032, EC 2.4.1.227). Catalysed by UDP-N-acetylglucosamine--N-acetylmuramyl-(pentapeptide) pyrophosphoryl-undecaprenol N-acetylglucosamine transferase: murG, KV110_17810.
- UDP-N-acetyl-3-(1-carboxyvinyl)-D-glucosamine => UDP-N-acetylmuramate. UDP-N-acetylmuramate + NADP+ <=> UDP-N-acetyl-3-(1-carboxyvinyl)-D-glucosamine + NADPH + H+ (R03192, EC 1.3.1.98). Catalysed by UDP-N-acetylmuramate dehydrogenase: KV110_38160.
- D-Alanine <=> D-Alanyl-D-alanine. ATP + 2 D-Alanine <=> ADP + Orthophosphate + D-Alanyl-D-alanine (R01150, EC 6.3.2.4). Catalysed by D-alanine-D-alanine ligase: KV110_30565.
- trans,trans-Farnesyl diphosphate => di-trans,poly-cis-Undecaprenyl diphosphate. trans,trans-Farnesyl diphosphate + 8 Isopentenyl diphosphate <=> di-trans,poly-cis-Undecaprenyl diphosphate + 8 Diphosphate (R06447, EC 2.5.1.31). Catalysed by undecaprenyl diphosphate synthase: KV110_10260.
- di-trans,poly-cis-Undecaprenyl diphosphate => di-trans,poly-cis-Undecaprenyl phosphate. di-trans,poly-cis-Undecaprenyl diphosphate + H2O <=> di-trans,poly-cis-Undecaprenyl phosphate + Orthophosphate (R05627, EC 3.6.1.27). Catalysed by undecaprenyl-diphosphatase: KV110_21750.

## Other genes on the map
- KV110_11720: penicillin-binding protein 2 [K03587; EC 3.4.16.4]
- KV110_00135: penicillin-binding protein 2 [K05364]
- KV110_05995: D-alanyl-D-alanine carboxypeptidase [K07258; EC 3.4.16.4]
- KV110_31265: serine hydrolase [K07258; EC 3.4.16.4]
- KV110_02585: D-alanyl-D-alanine carboxypeptidase [K07259; EC 3.4.16.4, 3.4.21.-]
- KV110_10655: M15 family metallopeptidase [K07260; EC 3.4.17.14]
- KV110_26370: M15 family metallopeptidase [K07260; EC 3.4.17.14]
